Complex: Predicted complex MEAK7-NMT1-PSIP1-RFTN2
Organism: Homo sapiens
Complex Portal accession: CPX-22177

Components:
PSIP1 (PC4 and SFRS1-interacting protein, UniProt O75475)
NMT1 (Glycylpeptide N-tetradecanoyltransferase 1, UniProt P30419)
RFTN2 (Raftlin-2, UniProt Q52LD8)
MEAK7 (MTOR-associated protein MEAK7, UniProt Q6P9B6)

hu.MAP: huMAP3_06613.1
Evidence: machine learning method evidence used in automatic assertion (ECO:0008004)